Pathway: Chloroalkane and chloroalkene degradation - Sphingomonas hengshuiensis
KEGG pathway sphi00625
Organism: Sphingomonas hengshuiensis (Prokaryotes > Bacteria > Alphaproteobacteria > Sphingomonas)
Genes are placed on KEGG's reference pathway by orthology. The organism may not use every step.
Class: Metabolism > Xenobiotics biodegradation and metabolism

[Reactions]
  Chloroacetaldehyde => Chloroacetic acid. Chloroacetaldehyde + NAD+ + H2O <=> Chloroacetic acid + NADH + H+ (R05286, EC 1.2.1.3). Catalysed by aldehyde dehydrogenase (NAD+): TS85_07915, TS85_13340.
  trans-3-Chloro-2-propene-1-ol => trans-3-Chloroallyl aldehyde. trans-3-Chloro-2-propene-1-ol + NAD+ <=> trans-3-Chloroallyl aldehyde + NADH + H+ (R05233, EC 1.1.1.1). Catalysed by S-(hydroxymethyl)glutathione dehydrogenase / alcohol dehydrogenase: TS85_09040, TS85_13355, TS85_21910; alcohol dehydrogenase, propanol-preferring: TS85_01105.
  trans-3-Chloroallyl aldehyde => trans-3-Chloroacrylic acid. trans-3-Chloroallyl aldehyde + H2O <=> trans-3-Chloroacrylic acid + 2 H+ (R05237, EC 1.2.1.3). Catalysed by aldehyde dehydrogenase (NAD+): TS85_07915, TS85_13340.
  cis-3-Chloro-2-propene-1-ol => cis-3-Chloroallyl aldehyde. cis-3-Chloro-2-propene-1-ol + NAD+ <=> cis-3-Chloroallyl aldehyde + NADH + H+ (R05234, EC 1.1.1.1). Catalysed by S-(hydroxymethyl)glutathione dehydrogenase / alcohol dehydrogenase: TS85_09040, TS85_13355, TS85_21910; alcohol dehydrogenase, propanol-preferring: TS85_01105.
  cis-3-Chloroallyl aldehyde => cis-3-Chloroacrylic acid. cis-3-Chloroallyl aldehyde + H2O <=> cis-3-Chloroacrylic acid + 2 H+ (R05238, EC 1.2.1.3). Catalysed by aldehyde dehydrogenase (NAD+): TS85_07915, TS85_13340.
  Acetylene => Ethylene. Acetylene + Reduced ferredoxin + 2 H+ + ATP + H2O <=> Ethylene + Oxidized ferredoxin + ADP + Orthophosphate (R05496, EC 1.18.6.1). Catalysed by nitrogenase molybdenum-iron protein alpha chain: TS85_14355; nitrogenase iron protein NifH: nifH (TS85_14360); nitrogenase molybdenum-iron protein beta chain: TS85_14350.
